S-adenosyl-L-methionine biosynthesis in Cynoglossus semilaevis

Class: Amino-acid biosynthesis. Proteins placed by automatic annotation (unreviewed entries).

Sub-pathway: S-adenosyl-L-methionine from L-methionine
Step 1 of 1: methionine adenosyltransferase (EC 2.5.1.6). Genes: ENSCSEG00000001757.1 (A0A3P8UPM1), ENSCSEG00000006756.1 (A0A3P8V559), ENSCSEG00000009470.1 (A0A3P8VHF2)
  L-methionine + ATP + H2O = S-adenosyl-L-methionine + phosphate + diphosphate [RHEA:21080]

Not placed at a step:
Other members. Genes: ENSCSEG00000006745.1 (A0A3P8V526)
